Phytoene biosynthesis in Streptomyces liliifuscus

Class: Carotenoid biosynthesis. Proteins placed by automatic annotation (unreviewed entries).

Other members. Genes: hpnD (JEQ17_08710, A0A7T7I1X5)
